Generation of second messenger molecules

Organism: Caenorhabditis elegans
Source: Reactome R-CEL-202433

Inferred computationally, by protein orthology, from the curated human pathway; names of forms and residue numbers follow that pathway's proteins.

Part of: TCR signaling

Evidence (PubMed): 15084594

Steps in order:

(1) Translocation of PLC-gamma1 to PIP2
Equation: PIP2 [plasma membrane] + phospho-plc-3 {O4'-phospho-L-tyrosine at 771, O4'-phospho-L-tyrosine at 783, O4'-phospho-L-tyrosine at 1253} [cytosol] -> Activated PLC gamma1 bound to PIP2 [plasma membrane]
Where:
  PIP2 = 1-phosphatidyl-1D-myo-inositol 4,5-bisphosphate(5-)
  Activated PLC gamma1 bound to PIP2 = complex of PIP2, phospho-plc-3 {O4'-phospho-L-tyrosine at 472, O4'-phospho-L-tyrosine at 771, O4'-phospho-L-tyrosine at 783, O4'-phospho-L-tyrosine at 1253}
Evidence (PubMed): 11048639
Leads to: step 2

(2) PLC-gamma1 hydrolyses PIP2
Equation: PIP2 [plasma membrane] + H2O [cytosol] -> IP3 [cytosol] + DAGs [plasma membrane]
Enzyme or catalyst: phospho-plc-3 {O4'-phospho-L-tyrosine at 753, O4'-phospho-L-tyrosine at 759, O4'-phospho-L-tyrosine at 1217} [plasma membrane], phosphatidylinositol-4,5-bisphosphate phospholipase C activity (active unit: phospho-plc-3 {O4'-phospho-L-tyrosine at 472, O4'-phospho-L-tyrosine at 771, O4'-phospho-L-tyrosine at 783, O4'-phospho-L-tyrosine at 1253}) (EC 3.1.4.11)
Where:
  IP3 = 1D-myo-inositol 1,4,5-trisphosphate(6-)
  DAGs = diglyceride
Evidence (PubMed): 11048639

Participating genes (1): plc-3